MapMan bin: Cell division > DNA replication > maturation > DNA ligase (LIG1)
Species: Glycine max
Database: MapMan bin assignment (MapMan store resource 533)
Identifier: 13.1.4.3
Parent bin: Cell division > DNA replication > maturation

Genes assigned to this bin (1):
- LOC100783155 (DNA ligase 1)
